Pathway: Valine, leucine and isoleucine biosynthesis - Brachyspira hyodysenteriae ATCC 27164
KEGG pathway bhd00290
Organism: Brachyspira hyodysenteriae ATCC 27164 (Prokaryotes > Bacteria > Spirochaetota > Brachyspira)
Genes are placed on KEGG's reference pathway by orthology. The organism may not use every step.
Class: Metabolism > Amino acid metabolism

## Leucine biosynthesis, 2-oxoisovalerate => 2-oxoisocaproate (module M00432, complete in this genome)
Step 1: 3-Methyl-2-oxobutanoic acid + Acetyl-CoA => alpha-Isopropylmalate. alpha-Isopropylmalate + CoA <=> Acetyl-CoA + 3-Methyl-2-oxobutanoic acid + H2O (R01213, EC 2.3.3.13). Catalysed by 2-isopropylmalate synthase: BHYOB78_10805.
Step 2: alpha-Isopropylmalate <=> (2R,3S)-3-Isopropylmalate. alpha-Isopropylmalate <=> 2-Isopropylmaleate + H2O (R03968, EC 4.2.1.33). Catalysed by 3-isopropylmalate/(R)-2-methylmalate dehydratase large subunit: BHYOB78_10810; 3-isopropylmalate/(R)-2-methylmalate dehydratase small subunit: BHYOB78_10815. Then: (2R,3S)-3-Isopropylmalate <=> 2-Isopropylmaleate + H2O (R04001, EC 4.2.1.33). Catalysed by 3-isopropylmalate/(R)-2-methylmalate dehydratase large subunit: BHYOB78_10810; 3-isopropylmalate/(R)-2-methylmalate dehydratase small subunit: BHYOB78_10815.
Step 3: (2R,3S)-3-Isopropylmalate => 4-Methyl-2-oxopentanoate. (2R,3S)-3-Isopropylmalate + NAD+ <=> (2S)-2-Isopropyl-3-oxosuccinate + NADH + H+ (R04426, EC 1.1.1.85). Catalysed by 3-isopropylmalate dehydrogenase: BHYOB78_10820. Then: 4-Methyl-2-oxopentanoate + CO2 <=> (2S)-2-Isopropyl-3-oxosuccinate (R01652). Non-enzymatic.

## Valine/isoleucine biosynthesis, pyruvate => valine / 2-oxobutanoate => isoleucine (module M00019, partly present)
Step 1: Pyruvate => (S)-2-Acetolactate. (S)-2-Acetolactate + CO2 <=> 2 Pyruvate (R00226, EC 2.2.1.6). Catalysed by acetolactate synthase I/II/III large subunit: BHYOB78_10790; acetolactate synthase I/III small subunit: BHYOB78_10795.
Step 2: (S)-2-Acetolactate <=> 3-Hydroxy-3-methyl-2-oxobutanoic acid (R05071, EC 1.1.1.86). Catalysed by ketol-acid reductoisomerase: BHYOB78_10800.
Step 3: 3-Hydroxy-3-methyl-2-oxobutanoic acid <=> (R)-2,3-Dihydroxy-3-methylbutanoate. (R)-2,3-Dihydroxy-3-methylbutanoate + NADP+ <=> 3-Hydroxy-3-methyl-2-oxobutanoic acid + NADPH + H+ (R04440, EC 1.1.1.86). Catalysed by ketol-acid reductoisomerase: BHYOB78_10800.
- Alternative to steps 2-3: (S)-2-Acetolactate => (R)-2,3-Dihydroxy-3-methylbutanoate. (R)-2,3-Dihydroxy-3-methylbutanoate + NADP+ <=> (S)-2-Acetolactate + NADPH + H+ (R04439, EC 1.1.1.86). Catalysed by ketol-acid reductoisomerase: BHYOB78_10800.
Step 4: (R)-2,3-Dihydroxy-3-methylbutanoate => 3-Methyl-2-oxobutanoic acid. (R)-2,3-Dihydroxy-3-methylbutanoate <=> 3-Methyl-2-oxobutanoic acid + H2O (R04441, EC 4.2.1.9). Catalysed by dihydroxy-acid dehydratase: BHYOB78_02320.
Step 5: 3-Methyl-2-oxobutanoic acid => L-Valine. Reaction R01214. No gene is listed for this step.
Step 6: New starting compound: 2-Oxobutanoate => (S)-2-Aceto-2-hydroxybutanoate. Pyruvate + 2-Oxobutanoate <=> (S)-2-Aceto-2-hydroxybutanoate + CO2 (R08648, EC 2.2.1.6). Catalysed by acetolactate synthase I/II/III large subunit: BHYOB78_10790; acetolactate synthase I/III small subunit: BHYOB78_10795.
Step 7: (S)-2-Aceto-2-hydroxybutanoate <=> (R)-3-Hydroxy-3-methyl-2-oxopentanoate (R05069, EC 1.1.1.86). Catalysed by ketol-acid reductoisomerase: BHYOB78_10800.
Step 8: (R)-3-Hydroxy-3-methyl-2-oxopentanoate <=> (R)-2,3-Dihydroxy-3-methylpentanoate. (R)-2,3-Dihydroxy-3-methylpentanoate + NADP+ <=> (R)-3-Hydroxy-3-methyl-2-oxopentanoate + NADPH + H+ (R05068, EC 1.1.1.86). Catalysed by ketol-acid reductoisomerase: BHYOB78_10800.
Step 9: (R)-2,3-Dihydroxy-3-methylpentanoate => (S)-3-Methyl-2-oxopentanoic acid. (R)-2,3-Dihydroxy-3-methylpentanoate <=> (S)-3-Methyl-2-oxopentanoic acid + H2O (R05070, EC 4.2.1.9). Catalysed by dihydroxy-acid dehydratase: BHYOB78_02320.
Step 10: (S)-3-Methyl-2-oxopentanoic acid => L-Isoleucine. Reaction R02199. No gene is listed for this step.

## Isoleucine biosynthesis, pyruvate => 2-oxobutanoate (module M00535, partly present)
Step 1: Pyruvate => (R)-2-Methylmalate. Reaction R07399. No gene is listed for this step.
Step 2: (R)-2-Methylmalate => 2-Methylmaleate. (R)-2-Methylmalate <=> 2-Methylmaleate + H2O (R03896, EC 4.2.1.35). Catalysed by 3-isopropylmalate/(R)-2-methylmalate dehydratase large subunit: BHYOB78_10810; 3-isopropylmalate/(R)-2-methylmalate dehydratase small subunit: BHYOB78_10815.
Step 3: 2-Methylmaleate => D-erythro-3-Methylmalate. 2-Methylmaleate + H2O <=> D-erythro-3-Methylmalate (R03898, EC 4.2.1.35). Catalysed by 3-isopropylmalate/(R)-2-methylmalate dehydratase large subunit: BHYOB78_10810; 3-isopropylmalate/(R)-2-methylmalate dehydratase small subunit: BHYOB78_10815.
Step 4: D-erythro-3-Methylmalate => 2-Oxobutanoate. 2-Oxobutanoate + CO2 + NADH + H+ <=> D-erythro-3-Methylmalate + NAD+ (R00994, EC 1.1.1.85). Catalysed by 3-isopropylmalate dehydrogenase: BHYOB78_10820.

## Modules complete in this genome
- Leucine biosynthesis, 2-oxoisovalerate => 2-oxoisocaproate (M00432)
